# Cell cycle organisation > cell cycle control > regulation > key regulator (RBR)

Organism: Spirodela polyrhiza
Source: MapMan bin assignment (PLAZA 5.0)

Genes assigned to this bin (1):
- Spipo4G0033400

Identifier: 13.1.2.2
Parent bin: Cell cycle organisation > cell cycle control > regulation
